Primary Ovarian Insufficiency 21
Mus musculus, Rat Genome Database disease ontology annotations

A female infertility due to primary or secondary amenorrhea. Caused by heterozygous mutation in the TP63 gene on chromosome 3q28.

Identifier: DOID:9007285
Synonyms: POF21; premature ovarian failure 21
Parent terms: is a primary ovarian insufficiency
Evidence codes: ISO sequence orthology

Genes annotated directly (1):
- Trp63 (transformation related protein 63): ISO from OMIM; ISO from ClinVar PMID:10535733
